A KEGG organism pathway
Organism: Thermochaetoides thermophila (Eukaryotes > Fungi > Ascomycetes > Sordariomycetes)
Genes are placed on KEGG's reference pathway by orthology. The organism may not use every step.

[Interactions and regulation (reference wiring, genes placed by orthology)]
CTHT_0045140 [CSNK1] inhibits CTHT_0025550 [STE3] by phosphorylation.
CTHT_0046110 [NEDD4] inhibits CTHT_0025550 [STE3] by ubiquitination.
CTHT_0033600 [RGA1_2] inhibits CTHT_0069960 [CDC42].
CTHT_0069960 [CDC42] activates the complex of CTHT_0044110 [PAK1] + CTHT_0023350 [CLA4] and CTHT_0028150 [BNI1].
CTHT_0036770 [BEM1] binds CTHT_0069960 [CDC42], the complex of CTHT_0044110 [PAK1] + CTHT_0023350 [CLA4] and CTHT_0019780 [CDC24].
CTHT_0019780 [CDC24] activates CTHT_0069960 [CDC42].
CTHT_0044110 [PAK1] activates CTHT_0022860 [STE11] by phosphorylation.
CTHT_0022860 [STE11] activates CTHT_0051090 [STE7] by phosphorylation.
CTHT_0051090 [STE7] activates CTHT_0048470 [ERK] by phosphorylation.
CTHT_0048470 [ERK] activates CTHT_0028150 [BNI1] and CTHT_0024620 [STE12] by phosphorylation.
CTHT_0024620 [STE12] binds CTHT_0012860 [MCM1].
CTHT_0026480 [STE50] binds CTHT_0022860 [STE11].
CTHT_0007700 [PTP2_3] inhibits CTHT_0048470 [ERK] by dephosphorylation.
CTHT_0025490 [MSG5] inhibits CTHT_0048470 [ERK] by dephosphorylation.
The complex of CTHT_0069370 [GNG] + CTHT_0026600 [GNB1] activates the complex of CTHT_0044110 [PAK1] + CTHT_0023350 [CLA4].
CTHT_0007310 [PDPK1] activates CTHT_0037100 [PRKCA] by phosphorylation.
CTHT_0018770 [WSC]/CTHT_0037980 [WSC] activates CTHT_0008080 [ROM1_2].
CTHT_0008080 [ROM1_2] activates CTHT_0013650 [RHOA].
CTHT_0013650 [RHOA] activates CTHT_0037100 [PRKCA] and CTHT_0028150 [BNI1].
CTHT_0070910 [SAC7] inhibits CTHT_0013650 [RHOA].
CTHT_0055000 [RLM1] induces expression of CTHT_0017590 [1,3-beta-glucan synthase].
CTHT_0070840 [PAF1] induces expression of CTHT_0017590 [1,3-beta-glucan synthase].
CTHT_0072850 [MIH1] activates the complex of CTHT_0041820 [CDC28] + CTHT_0009970 [CLB2] by dephosphorylation.
CTHT_0010590 [SHO1] activates CTHT_0069960 [CDC42].
CTHT_0010590 [SHO1] binds CTHT_0022860 [STE11], CTHT_0026480 [STE50] and CTHT_0015100 [PBS2].
CTHT_0069960 [CDC42] activates the complex of CTHT_0023350 [CLA4] + CTHT_0044110 [PAK1].
CTHT_0069960 [CDC42] binds CTHT_0026480 [STE50].
The complex of CTHT_0023350 [CLA4] + CTHT_0044110 [PAK1] activates CTHT_0022860 [STE11] by phosphorylation.
CTHT_0022860 [STE11] activates CTHT_0015100 [PBS2] by phosphorylation.
CTHT_0015100 [PBS2] activates CTHT_0039110 [P38] by phosphorylation.
CTHT_0039110 [P38] inhibits CTHT_0051900 [SKO1] and the complex of CTHT_0012540 [HSL1] + CTHT_0005770 [PRMT5] by phosphorylation.
CTHT_0051900 [SKO1] activates the complex of CTHT_0004500 [SSN6] + CTHT_0070220 [TUP1].
The complex of CTHT_0012540 [HSL1] + CTHT_0005770 [PRMT5] inhibits CTHT_0063290 [SWE1].
CTHT_0063290 [SWE1] inhibits the complex of CTHT_0041820 [CDC28] + CTHT_0009970 [CLB2] by phosphorylation.
CTHT_0051650 [OPY2] binds CTHT_0026480 [STE50].
CTHT_0050920 [SLN1] activates CTHT_0013690 [YPD1] by phosphorylation.
CTHT_0013690 [YPD1] inhibits CTHT_0011400 [SSK1] by phosphorylation.
CTHT_0011400 [SSK1] activates CTHT_0059900 [SSK2] by phosphorylation.
CTHT_0059900 [SSK2] activates CTHT_0015100 [PBS2] by phosphorylation.
CTHT_0026620 [PTC1] inhibits CTHT_0039110 [P38] by dephosphorylation.
CTHT_0007700 [PTP2_3] inhibits CTHT_0039110 [P38] by dephosphorylation.
CTHT_0010590 [SHO1] activates CTHT_0019780 [CDC24].
CTHT_0069960 [CDC42] activates CTHT_0044110 [PAK1] and CTHT_0054160 [YWHAE]/CTHT_0054410 [YWHAE].
CTHT_0054160 [YWHAE]/CTHT_0054410 [YWHAE] activates CTHT_0044110 [PAK1].
CTHT_0026480 [STE50] activates CTHT_0022860 [STE11].
CTHT_0051650 [OPY2] activates CTHT_0026480 [STE50].

[Genes]
CTHT_0025550: pheromone receptor 1-like protein [K04627]
CTHT_0045140: casein kinase-like protein [K02218; EC 2.7.11.1]
CTHT_0046110: E3 ubiquitin-protein ligase RSP5-like protein [K10591; EC 2.3.2.26]
CTHT_0026600: G protein beta subunit-like protein [K04536]
CTHT_0069370: guanine nucleotide-binding protein subunit-like protein [K07973]
CTHT_0033190: hypothetical protein [K19838]
CTHT_0019780: hypothetical protein [K11236]
CTHT_0069960: cell division control protein 42-like protein [K04393]
CTHT_0033600: GTPase-activating protein for-like protein [K19839]
CTHT_0036770: putative phosphoinositide binding protein [K11237]
CTHT_0044110: hypothetical protein [K04409; EC 2.7.11.1]
CTHT_0023350: hypothetical protein [K19833; EC 2.7.11.1]
CTHT_0028150: cytokinesis protein sepa-like protein [K11238]
CTHT_0022860: MAPKK kinase-like protein [K11228; EC 2.7.11.25]
CTHT_0026480: hypothetical protein [K19841]
CTHT_0051090: MAP kinase kinase-like protein [K11226; EC 2.7.12.2]
CTHT_0048470: mitogen-activated protein kinase CPK1-like protein [K04371; EC 2.7.11.24]
CTHT_0007700: hypothetical protein [K19806; EC 3.1.3.48]
CTHT_0025490: dual-specificity protein phosphatase-like protein [K11240; EC 3.1.3.48]
CTHT_0024620: hypothetical protein [K11215]
CTHT_0012860: hypothetical protein [K12412]
CTHT_0041820: cell division control protein 2-like protein [K04563; EC 2.7.11.22]
CTHT_0018770: hypothetical protein [K11244]
CTHT_0037980: putative ER membrane protein [K11244]
CTHT_0008080: RHO1 GDP-GTP exchange protein 1-like protein [K19842]
CTHT_0010250: phosphatidylinositol-4- kinase-like protein [K00888; EC 2.7.1.67]
CTHT_0016710: phosphatidylinositol-4-phosphate 5-kinase-like protein [K00889; EC 2.7.1.68]
CTHT_0013650: GTP-binding protein rho1-like protein [K04513]
CTHT_0070910: putative GTPase-activating protein [K19845]
CTHT_0037100: hypothetical protein [K02677; EC 2.7.11.13]
CTHT_0007310: serine/threonine protein kinase-like protein [K06276; EC 2.7.11.1]
CTHT_0070670: hypothetical protein [K08294; EC 2.7.12.2]
CTHT_0055000: hypothetical protein [K09265]
CTHT_0017590: 1,3-beta-glucan synthase component-like protein [K00706; EC 2.4.1.34]
CTHT_0070840: hypothetical protein [K15174]
CTHT_0072850: hypothetical protein [K02555; EC 3.1.3.48]
CTHT_0009970: G2/M cyclins accumulate steadily during G2 and are abruptly destroyed at mitosis-like protein [K23469]
CTHT_0010590: hypothetical protein [K11246]
CTHT_0051650: hypothetical protein [K19850]
CTHT_0050920: histidine kinase-like protein [K11231; EC 2.7.13.3]
CTHT_0013690: hypothetical protein [K11232]
CTHT_0011400: putative response regulator protein [K11233]
CTHT_0059900: MAP kinase kinase kinase-like protein [K11230; EC 2.7.11.25]
CTHT_0015100: MAP kinase kinase-like protein [K11227; EC 2.7.12.2]
CTHT_0039110: hypothetical protein [K04441; EC 2.7.11.24]
CTHT_0026620: phosphatase 2C-like protein [K19704; EC 3.1.3.16]
CTHT_0056030: glycerol-3-phosphate dehydrogenase-like protein [K00006; EC 1.1.1.8]
CTHT_0030860: hypothetical protein [K03781; EC 1.11.1.6]
CTHT_0024820: hypothetical protein [K03781; EC 1.11.1.6]
CTHT_0021320: hypothetical protein [K03781; EC 1.11.1.6]
CTHT_0051900: putative transcription factor [K09051]
CTHT_0004500: hypothetical protein [K06665]
CTHT_0070220: putative transcriptional repressor protein [K06666]
CTHT_0012540: serine/threonine-protein kinase-like protein [K02515; EC 2.7.11.-]
CTHT_0005770: putative shk1 kinase-binding protein [K02516; EC 2.1.1.320]
CTHT_0063290: hypothetical protein [K03114; EC 2.7.11.1]
CTHT_0054160: hypothetical protein [K06630]
CTHT_0054410: putative 14-3-3 protein [K06630]

The pathway described above: MAPK signaling pathway - yeast - Thermochaetoides thermophila
KEGG pathway cthr04011
Class: Environmental Information Processing > Signal transduction
